# Cell division > cell cycle organisation > chromatin condensation > condensin I/II complex > condensin-I-specific components > regulatory Kleisin component CAP-H

Organism: Lotus japonicus
Source: MapMan bin assignment (MapMan store resource 543)

Genes assigned to this bin (2):
- lotjagi3g1v0185400
- lotjagi3g1v0469400

Identifier: 13.2.2.1.3.3
Parent bin: Cell division > cell cycle organisation > chromatin condensation > condensin I/II complex > condensin-I-specific components
